Organism: Nicotiana attenuata. Proteins placed by automatic annotation (unreviewed entries).

Sub-pathway: trans-cinnamate from L-phenylalanine
Step 1 of 1: phenylalanine ammonia-lyase (EC 4.3.1.24); phenylalanine/tyrosine ammonia-lyase (EC 4.3.1.25). Genes: PAL2 (A5H1I7), PAL1 (D2CFQ1), PAL3_0 (A4A49_16794, A0A1J6IWW6), TPA1_0 (A4A49_25502, A0A314KHG2)
  L-phenylalanine = (E)-cinnamate + NH4(+) [RHEA:21384]

Not placed at a step:
Other members. Genes: PAL3_1 (A4A49_26864, A0A1J6HZ11), TPA1_1 (A4A49_27559, A0A314KPV5)

Pathway: trans-cinnamate biosynthesis (phenylpropanoid metabolism) in Nicotiana attenuata.
